Coenzyme A biosynthesis in Chitinophaga tropicalis

Class: Cofactor biosynthesis. Proteins placed by automatic annotation (unreviewed entries).

Sub-pathway: CoA from (R)-pantothenate
Step 1 of 5: pantothenate kinase (EC 2.7.1.33). Genes: coaA (GO493_25630, A0A7K1UBM9)
  (R)-pantothenate + ATP = (R)-4'-phosphopantothenate + ADP + H(+) [RHEA:16373]
Step 3 of 5: phosphopantothenoylcysteine decarboxylase (EC 4.1.1.36); phosphopantothenate--cysteine ligase (CTP) (EC 6.3.2.5). Genes: coaBC (GO493_21505, A0A7K1U918)
  N-[(R)-4-phosphopantothenoyl]-L-cysteine + H(+) = (R)-4'-phosphopantetheine + CO2 [RHEA:16793]
  (R)-4'-phosphopantothenate + L-cysteine + CTP = N-[(R)-4-phosphopantothenoyl]-L-cysteine + CMP + diphosphate + H(+) [RHEA:19397]
Step 4 of 5: pantetheine-phosphate adenylyltransferase (EC 2.7.7.3). Genes: coaD (GO493_19340, A0A7K1U8V7)
  (R)-4'-phosphopantetheine + ATP + H(+) = 3'-dephospho-CoA + diphosphate [RHEA:19801]
Step 5 of 5: dephospho-CoA kinase (EC 2.7.1.24). Genes: coaE (GO493_19435, A0A7K1U7W4)
  3'-dephospho-CoA + ATP = ADP + CoA + H(+) [RHEA:18245]
